Enzyme classification > EC_2 transferases > EC_2.8 transferase transferring sulfur-containing group
Arabidopsis thaliana, MapMan bin assignment (MapMan store resource 532)

Identifier: 50.2.8
Parent bin: Enzyme classification > EC_2 transferases

Genes assigned to this bin (15):
ST2B AT2G27570 SOT7 ST4B ST2A AT2G03750 AT3G45070 ST4A AT4G26280 AT5G08415 AT2G03770 ST4C AT3G45080 AT5G43690 AT3G51210
